EMBL GEMs Caulobacter vibrioides T5M6: Tyrosine metabolism
Organism: Caulobacter vibrioides T5M6
7 reactions and 7 genes.
The model file names no subsystems; reactions are grouped by the subsystem or pathway that their identifiers have in BiGG, VMH, KEGG or MetaCyc, so a group may be only a fragment of its pathway.

- 3-(4-Hydroxyphenyl)pyruvate + O2 → CO2 + Homogentisate in the cytosol. 4 Hydroxyphenylpyruvateoxygen oxidoreductase (EC 1.13.11.27), encoded by WP_058346738.1 or WP_058350397.1.
- O2 + Homogentisate → H+ + 4 Maleylacetoacetate in the cytosol. Homogentisateoxygen 1 2 oxidoreductase  decyclizing (EC 1.13.11.5), encoded by WP_058346737.1.
- 4 Maleylacetoacetate → 4 Fumarylacetoacetate in the cytosol. Maleylacetoacetate isomerase (EC 5.2.1.2), encoded by WP_058348167.1 or WP_058348564.1.
- H2O + 4 Fumarylacetoacetate → Acetoacetate + Fumarate + H+ in the cytosol. Fumarylacetoacetase (EC 3.7.1.2), no gene assigned.
- H2O + Nicotinamide adenine dinucleotide + 2-Hydroxy-5-carboxymethylmuconate-Semialdehyde → 2 H+ + Nicotinamide adenine dinucleotide - reduced + 5-Carboxymethyl-2-hydroxymuconate in the cytosol. 4 carboxy 2 hydroxymuconate 6 semialdehyde dehydrogenase (EC 1.2.1.60), no gene assigned.
- 5-Carboxymethyl-2-hydroxymuconate → 5-Carboxy-2-oxohept-3-enedioate in the cytosol. 5 carboxymethyl 2 hydroxymuconate delta isomerase (EC 5.3.3.10), no gene assigned.
- 2-Hydroxyhepta-2-4-dienedioate ⇌ 2-Oxohept-3-ene-1,7-dioate in the cytosol. 2-hydroxyhepta-2,4-diene-1,7-dioate isomerase, encoded by WP_058348853.1 or WP_058350574.1.